A KEGG organism pathway
Organism: Mycolicibacterium austroafricanum (Prokaryotes > Bacteria > Actinomycetota > Mycolicibacterium)
Derived from the reference map by orthology, which does not show that the pathway is active here.
Only part of this genome's gene assignments is listed here.

Reaction sequence 1 (genes listed for only part of it)
1) D-Galactose <=> alpha-D-Galactose (R10619, EC 5.1.3.3). Catalysed by aldose 1-epimerase: JN090_02080, JN090_10035.
2) alpha-D-Galactose => alpha-D-Galactose 1-phosphate. Reaction R01092.
3) alpha-D-Galactose 1-phosphate + UDP-glucose <=> UDP-alpha-D-galactose + D-Glucose 1-phosphate. UDP-glucose + alpha-D-Galactose 1-phosphate <=> D-Glucose 1-phosphate + UDP-alpha-D-galactose (R00955, EC 2.7.7.12). Catalysed by UDPglucose--hexose-1-phosphate uridylyltransferase: galT (JN090_10025).
4) UDP-alpha-D-galactose <=> UDP-glucose. Reaction R00291.

Further reactions
  D-Tagatose 6-phosphate <=> D-Tagatose 1,6-bisphosphate. D-Tagatose 6-phosphate + ATP <=> D-Tagatose 1,6-bisphosphate + ADP (R03236, EC 2.7.1.11). Catalysed by 6-phosphofructokinase 2: JN090_05715, JN090_20000; ATP-dependent phosphofructokinase / diphosphate-dependent phosphofructokinase: JN090_09530.
  D-Tagatose 6-phosphate <=> D-Tagatose 1,6-bisphosphate. CTP + D-Tagatose 6-phosphate <=> CDP + D-Tagatose 1,6-bisphosphate (R03237, EC 2.7.1.11). Catalysed by 6-phosphofructokinase 2: JN090_05715, JN090_20000.
  D-Tagatose 6-phosphate <=> D-Tagatose 1,6-bisphosphate. UTP + D-Tagatose 6-phosphate <=> UDP + D-Tagatose 1,6-bisphosphate (R03238, EC 2.7.1.11). Catalysed by 6-phosphofructokinase 2: JN090_05715, JN090_20000.
  D-Tagatose 6-phosphate <=> D-Tagatose 1,6-bisphosphate. ITP + D-Tagatose 6-phosphate <=> IDP + D-Tagatose 1,6-bisphosphate (R03239, EC 2.7.1.11). Catalysed by 6-phosphofructokinase 2: JN090_05715, JN090_20000.
  D-Galactose <=> D-Tagatose (R13545, EC 5.3.1.4). Catalysed by L-arabinose isomerase: araA (JN090_10040).
  alpha-D-Glucose <=> alpha-D-Glucose 6-phosphate. ATP + alpha-D-Glucose <=> ADP + alpha-D-Glucose 6-phosphate (R01786, EC 2.7.1.2). Catalysed by glucokinase: JN090_05000.
  Sucrose => D-Glucose + D-Fructose. Sucrose + H2O <=> D-Fructose + D-Glucose (R00801, EC 3.2.1.20). Catalysed by alpha-glucosidase: JN090_11790.
  D-Glucose 1-phosphate <=> alpha-D-Glucose 6-phosphate (R00959, EC 5.4.2.2). Catalysed by phosphoglucomutase: JN090_08700.

This pathway is Galactose metabolism - Mycolicibacterium austroafricanum.
KEGG pathway maus00052
Class: Metabolism > Carbohydrate metabolism

Modules complete in this genome
  Galactose degradation, Leloir pathway, galactose => alpha-D-glucose-1P (M00632)
  UDP-Gal biosynthesis, Gal => UDP-Gal (M00554)
